Organism: Aquirufa nivalisilvae HME7025, genome GCF_003143535.1 (Bacteroidota); 10 of 18 orthologous groups of one pathway present.

- Pgi, Glucose-6-phosphate isomerase (COG0166; EC 5.3.1.9): HME7025_RS06880 (WP_109322927.1, 548 aa)
  alpha-D-glucose 6-phosphate = beta-D-fructose 6-phosphate
- PfkA, 6-phosphofructokinase, ATP- or PPi-dependent (COG0205; EC 2.7.1.11;EC 2.7.1.90): HME7025_RS06590 (WP_109322871.1, 324 aa)
  beta-D-fructose 6-phosphate + ATP = beta-D-fructose 1,6-bisphosphate + ADP + H(+); beta-D-fructose 6-phosphate + diphosphate = beta-D-fructose 1,6-bisphosphate + phosphate + H(+)
- RbsK, 6-phosphofructokinase, ribokinase family (COG0524; EC 2.7.1.11): HME7025_RS00930 (WP_109321842.1, 298 aa), HME7025_RS01465 (WP_109321940.1, 336 aa), HME7025_RS09855 (WP_226998208.1, 316 aa), HME7025_RS11760 (WP_109324254.1, 302 aa)
  beta-D-fructose 6-phosphate + ATP = beta-D-fructose 1,6-bisphosphate + ADP + H(+)
- Fba, Fructose bisphosphate aldolase, class II (COG0191; EC 4.1.2.13): HME7025_RS12200 (WP_109324434.1, 360 aa)
  beta-D-fructose 1,6-bisphosphate = D-glyceraldehyde 3-phosphate + dihydroxyacetone phosphate
- TpiA, Triosephosphate isomerase (COG0149; EC 5.3.1.1): HME7025_RS00295 (WP_109321723.1, 253 aa)
  D-glyceraldehyde 3-phosphate = dihydroxyacetone phosphate
- GapA, Glyceraldehyde-3-phosphate dehydrogenase (COG0057; EC 1.2.1.12): HME7025_RS08105 (WP_109323151.1, 330 aa)
  D-glyceraldehyde 3-phosphate + phosphate + NAD(+) = (2R)-3-phospho-glyceroyl phosphate + NADH + H(+)
- Pgk, 3-phosphoglycerate kinase (COG0126; EC 2.7.2.3): HME7025_RS05080 (WP_109322595.1, 396 aa)
  (2R)-3-phosphoglycerate + ATP = (2R)-3-phospho-glyceroyl phosphate + ADP
- GpmI, Phosphoglycerate mutase, BPG-independent (COG0696; EC 5.4.2.12): HME7025_RS01210 (WP_109324892.1, 506 aa)
  (2R)-2-phosphoglycerate = (2R)-3-phosphoglycerate
- Eno, Enolase (COG0148; EC 4.2.1.11): HME7025_RS01225 (WP_109321895.1, 425 aa)
  (2R)-2-phosphoglycerate = phosphoenolpyruvate + H2O
- PykF, Pyruvate kinase (COG0469; EC 2.7.1.40): HME7025_RS10260 (WP_109323640.1, 490 aa)
  pyruvate + ATP = phosphoenolpyruvate + ADP + H(+)
Not found in this genome: Glk (COG0837), Hxk (COG5026), OxdD (COG2140), Pfk2 (COG4809), Fba1 (COG3588), FbaB (COG1830), GpmA (COG0588), ApgM (COG3635)

Pathway or system: Glycolysis.
